Methionine biosynthesis in Halovivax ruber XH-70

Genome GCF_000328525.1 (Euryarchaeota); 6 of 10 orthologous groups present.

- ThrA, Homoserine dehydrogenase (COG0460; EC 1.1.1.3): HALRU_RS11745 (WP_015301605.1, 350 aa)
  (1) L-homoserine + NAD(+) = L-aspartate 4-semialdehyde + NADH + H(+). (2) L-homoserine + NADP(+) = L-aspartate 4-semialdehyde + NADPH + H(+)
- MetC, Cystathionine gamma-synthase (COG0626; EC 2.5.1.48): HALRU_RS00970 (WP_015299546.1, 413 aa), HALRU_RS06715 (WP_015300647.1, 386 aa)
  O-succinyl-L-homoserine + L-cysteine = L,L-cystathionine + succinate + H(+)
- MET2, Homoserine O-acetyltransferase (COG2021; EC 2.3.1.31): HALRU_RS01980 (WP_015299746.1, 414 aa)
  L-homoserine + acetyl-CoA = O-acetyl-L-homoserine + CoA
- MET17, O-acetylhomoserine sulfhydrylase (COG2873; EC 2.5.1.49): HALRU_RS01995 (WP_015299748.1, 475 aa), HALRU_RS06130 (WP_015300534.1, 427 aa)
  O-acetyl-L-homoserine + methanethiol = L-methionine + acetate + H(+)
- MetE, Methionine synthase II (cobalamin-independent) (COG0620; EC 2.1.1.14): HALRU_RS06675 (WP_015300639.1, 356 aa), HALRU_RS06680 (WP_015300640.1, 334 aa)
  5-methyltetrahydropteroyltri-L-glutamate + L-homocysteine = tetrahydropteroyltri-L-glutamate + L-methionine
- MetK2, Archaeal S-adenosylmethionine synthetase (COG1812; EC 2.5.1.6): HALRU_RS06870 (WP_015300674.1, 401 aa)
  L-methionine + ATP + H2O = S-adenosyl-L-methionine + phosphate + diphosphate
Not found in this genome: MetA (COG1897), MetH1 (COG0646), MetH2 (COG1410), MetK (COG0192)
